Organism: Laetiporus sulphureus 93-53. Proteins placed by automatic annotation (unreviewed entries).

Other members. Genes: LAESUDRAFT_643806 (A0A165H0M0)

Pathway: S-adenosylmethioninamine biosynthesis (amine and polyamine biosynthesis) in Laetiporus sulphureus 93-53.
